A KEGG organism pathway
Organism: Aestuarium zhoushanense (Prokaryotes > Bacteria > Alphaproteobacteria > Aestuarium)
Derived from the reference map by orthology, which does not show that the pathway is active here.

[Reactions]
di-trans,poly-cis-Undecaprenyl diphosphate => di-trans,poly-cis-Undecaprenyl phosphate. di-trans,poly-cis-Undecaprenyl diphosphate + H2O <=> di-trans,poly-cis-Undecaprenyl phosphate + Orthophosphate (R05627, EC 3.6.1.27). Catalysed by undecaprenyl-diphosphatase: B9057_13480; undecaprenyl-diphosphatase: B9057_14230.
UDP-N-acetyl-D-glucosamine + di-trans,poly-cis-Undecaprenyl phosphate => N-Acetyl-alpha-D-glucosaminyl-diphospho-ditrans,octacis-undecaprenol. UDP-N-acetyl-D-glucosamine + di-trans,poly-cis-Undecaprenyl phosphate <=> N-Acetyl-alpha-D-glucosaminyl-diphospho-ditrans,octacis-undecaprenol + UMP (R12859, EC 2.7.8.33). Catalysed by UDP-GlcNAc:undecaprenyl-phosphate/decaprenyl-phosphate GlcNAc-1-phosphate transferase: B9057_15160.
N-Acetyl-alpha-D-glucosaminyl-diphospho-ditrans,octacis-undecaprenol + UDP-N-acetyl-D-mannosamine => N-Acetyl-beta-D-mannosaminyl-(1->4)-N-acetyl-alpha-D-glucosaminyl-diphospho-ditrans,octacis-undecaprenol. UDP-N-acetyl-D-mannosamine + N-Acetyl-alpha-D-glucosaminyl-diphospho-ditrans,octacis-undecaprenol <=> N-Acetyl-beta-D-mannosaminyl-(1->4)-N-acetyl-alpha-D-glucosaminyl-diphospho-ditrans,octacis-undecaprenol + UDP (R06129, EC 2.4.1.187). Catalysed by N-acetylglucosaminyldiphosphoundecaprenol N-acetyl-beta-D-mannosaminyltransferase: B9057_02060.

The pathway described above: Teichoic acid biosynthesis - Aestuarium zhoushanense
KEGG pathway rbz00552
Class: Metabolism > Glycan biosynthesis and metabolism
